7,8-dihydroneopterin triphosphate biosynthesis in Microcella alkaliphila

Class: Cofactor biosynthesis. Proteins placed by automatic annotation (unreviewed entries).

Sub-pathway: 7,8-dihydroneopterin triphosphate from GTP
Step 1 of 1: GTP cyclohydrolase I (EC 3.5.4.16). Genes: folE (EV140_1358, A0A4Q7TJM1)
  GTP + H2O = 7,8-dihydroneopterin 3'-triphosphate + formate + H(+) [RHEA:17473]
